Glycerolipid metabolism - Pseudoduganella albidiflava
KEGG pathway mali00561
Organism: Pseudoduganella albidiflava (Prokaryotes > Bacteria > Betaproteobacteria > Pseudoduganella)
Projected from a reference pathway through KEGG orthologs, so not all of it need apply to this organism.
Only part of this genome's gene assignments is listed here.
Class: Metabolism > Lipid metabolism

## Reactions
1-Acyl-sn-glycerol 3-phosphate => Phosphatidate. Phosphatidate + CoA <=> 1-Acyl-sn-glycerol 3-phosphate + Acyl-CoA (R02241, EC 2.3.1.51). Catalysed by 1-acyl-sn-glycerol-3-phosphate acyltransferase: EYF70_02330.
Glycerol => sn-Glycerol 3-phosphate. ATP + Glycerol <=> ADP + sn-Glycerol 3-phosphate (R00847, EC 2.7.1.30). Catalysed by glycerol kinase: glpK (EYF70_23760).
Acyl phosphate + sn-Glycerol 3-phosphate => 1-Acyl-sn-glycerol 3-phosphate. Acyl phosphate + sn-Glycerol 3-phosphate <=> 1-Acyl-sn-glycerol 3-phosphate + Orthophosphate (R12241, EC 2.3.1.275). Catalysed by acyl phosphate:glycerol-3-phosphate acyltransferase: plsY (EYF70_02700).
Digalactosyl-diacylglycerol => 1,2-Diacyl-3-beta-D-galactosyl-sn-glycerol. Digalactosyl-diacylglycerol + H2O <=> 1,2-Diacyl-3-beta-D-galactosyl-sn-glycerol + D-Galactose (R04470, EC 3.2.1.22). Catalysed by alpha-galactosidase: EYF70_13260.
D-Glycerate => 2-Phospho-D-glycerate. D-Glycerate + ATP <=> 2-Phospho-D-glycerate + ADP (R08572, EC 2.7.1.165). Catalysed by glycerate 2-kinase: EYF70_11235.
Acyl-[acyl-carrier protein] => Acyl phosphate. Acyl-[acyl-carrier protein] + Orthophosphate <=> Acyl phosphate + Acyl-carrier protein (R12240, EC 2.3.1.274). Catalysed by phosphate acyltransferase: plsX (EYF70_07655).
